Organism: Mus musculus
Source: Rat Genome Database disease ontology annotations
Evidence codes: ISO sequence orthology

Genes annotated directly (2):
- Slc52a2 (solute carrier protein 52, member 2): ISO from CTD; ISO from ClinVar PMID:24253200
- Slc52a3 (solute carrier protein family 52, member 3): ISO from CTD; ISO from ClinVar PMID:20206331

Further genes annotated to more specific terms (1):
- Pex6 (peroxisomal biogenesis factor 6)

Disease: Brown-Vialetto-Van Laere syndrome
A syndrome that is characterized by sensorineural hearing loss and a variety of cranial nerve palsies, usually involving the motor components of the seventh and ninth to twelfth cranial nerves.
Identifier: DOID:0050694
Synonyms: pontobulbar palsy and neurosensory deafness; pontobulbar palsy with deafness; progressive bulbar palsy with sensorineural deafness
Parent terms: is a sensorineural hearing loss; is a syndrome; is a progressive bulbar palsy
Child terms with annotated genes: Brown-Vialetto-Van Laere syndrome 1 (2); Brown-Vialetto-Van Laere syndrome 2 (2)
